Pyrimidine biosynthesis in Neisseria gonorrhoeae FA 1090

Genome GCF_000006845.1 (Betaproteobacteria); 8 of 10 orthologous groups present.

- PyrB, Asparta (COG0540; Hte carbamoyltransferase, catalytic subunit): NGO_RS09430 (WP_003705350.1, 306 aa)
- PyrC, Dihydroorotase (COG0418; EC 3.5.2.3): NGO_RS01305 (WP_003706656.1, 344 aa)
- PyrD, Dihydroorotate dehydrogenase (COG0167; EC 1.3.5.2): NGO_RS08755 (WP_003689966.1, 335 aa)
- PyrE, Orotate phosphoribosyltransferase (COG0461; EC 2.4.2.10): NGO_RS00130 (WP_003690501.1, 213 aa)
- PyrF, Orotidine-5'-phosphate decarboxylase (COG0284; EC 4.1.1.23): NGO_RS02055 (WP_003687835.1, 246 aa)
- Adk, Adenylate kinase (COG0563; EC 2.7.4.3): NGO_RS02050 (WP_003687832.1, 215 aa)
- Ndk, Nucleoside diphosphate kinase (COG0105; EC 2.7.4.6): NGO_RS03015 (WP_003688947.1, 141 aa)
- PyrG, CTP synthase (UTP-ammonia lyase) (COG0504; EC 6.3.4.2): NGO_RS05965 (WP_003689652.1, 544 aa)
Not found in this genome: AllB (COG0044), PyrH (COG0528)
